Starch and sucrose metabolism - Pseudocoprococcus catus
KEGG pathway cct00500
Organism: Pseudocoprococcus catus (Prokaryotes > Bacteria > Clostridia > Pseudocoprococcus)
Derived from the reference map by orthology, which does not show that the pathway is active here.
Class: Metabolism > Carbohydrate metabolism

Glycogen biosynthesis, glucose-1P => glycogen/starch (module M00854, complete in this genome)
Step 1: D-Glucose 1-phosphate => UDP-glucose. Reaction R00289. No gene is listed for this step.
Step 2: UDP-glucose => Amylose. Reaction R00292. No gene is listed for this step.
Step 3: From the substrate of step 1: D-Glucose 1-phosphate => ADP-glucose. ATP + D-Glucose 1-phosphate <=> Diphosphate + ADP-glucose (R00948, EC 2.7.7.27). Catalysed by glucose-1-phosphate adenylyltransferase: CC1_15440.
Step 4: ADP-glucose => Amylose. ADP-glucose + Amylose <=> ADP + Amylose (R02421, EC 2.4.1.21). Catalysed by starch synthase: CC1_01310.
Step 5: Amylose <=> Starch (R02110, EC 2.4.1.18). Catalysed by 1,4-alpha-glucan branching enzyme: CC1_11950.

Glycogen degradation, glycogen => glucose-6P (module M00855, partly present)
Step 1: Starch => D-Glucose 1-phosphate. Starch + Orthophosphate <=> Amylose + D-Glucose 1-phosphate (R02111, EC 2.4.1.1). Catalysed by glycogen phosphorylase: CC1_28260; 4-alpha-glucanotransferase: CC1_12760.
Step 2: D-Glucose 1-phosphate <=> D-Glucose 6-phosphate (R08639, EC 5.4.2.2). Catalysed by phosphoglucomutase: CC1_12580.

Further reactions
D-Glucose => D-Glucose 6-phosphate. ATP + D-Glucose <=> ADP + D-Glucose 6-phosphate (R00299, EC 2.7.1.2). Catalysed by glucokinase: CC1_01820.
D-Glucose 6-phosphate <=> D-Fructose 6-phosphate (R00771, EC 5.3.1.9). Catalysed by glucose-6-phosphate isomerase: CC1_12410, CC1_13280.
Maltose => D-Glucose. Maltose + H2O <=> 2 D-Glucose (R00028, EC 3.2.1.20). Catalysed by alpha-glucosidase: CC1_10870.
Maltose => D-Glucose + Amylose. Amylose + n D-Glucose <=> n Maltose (R05196, EC 2.4.1.25). Catalysed by 4-alpha-glucanotransferase: CC1_12760.
Dextrin => D-Glucose. Dextrin + H2O <=> D-Glucose + Dextrin (R01791, EC 3.2.1.10). Catalysed by oligo-1,6-glucosidase: CC1_17010.
Sucrose => D-Glucose + D-Fructose. Sucrose + H2O <=> D-Fructose + D-Glucose (R00801, EC 3.2.1.10, 3.2.1.20). Catalysed by oligo-1,6-glucosidase: CC1_17010; alpha-glucosidase: CC1_10870.
Isomaltose => D-Glucose. Isomaltose + H2O <=> alpha-D-Glucose + D-Glucose (R01718, EC 3.2.1.10). Catalysed by oligo-1,6-glucosidase: CC1_17010.

Modules complete in this genome
Glycogen biosynthesis, glucose-1P => glycogen/starch (M00854)
